712710.42 (emmamglass/ProbioticsAndWomensHealth), a genome-scale metabolic model of Tannerella serpentiformis: subsystems with one or two reactions
The model file names no subsystems; reactions are grouped by the subsystem or pathway that their identifiers have in BiGG, VMH, KEGG or MetaCyc, so a group may be only a fragment of its pathway.
The model names genes by KEGG entries, such as lagg:B0E33_10030. These are probably homologs, not this organism's own genes.

Styrene degradation
- Acrylamide + H2O => Acrylate + NH3 in the cytosol. Acrylamidase (EC 3.5.1.4), encoded by lagg:B0E33_10030.

Aminobenzoate degradation
- Benzamide + H2O => Benzoate + NH3 in the cytosol. Acylamide aminohydrolase (EC 3.5.1.4), encoded by lagg:B0E33_10030.
- O2 + o-Aminophenol => 2-Aminomuconate semialdehyde in the cytosol. rxn03705 (EC 1.13.11.-, 1.13.11.74), no gene assigned.

Butirosin and neomycin biosynthesis
- FMNH2 + NAD <=> FMN + NADH + H+ in the cytosol. FMNH2:NAD+ oxidoreductase (EC 1.5.1.-, 1.5.1.29, 1.5.1.39), encoded by dho:Dia5BBH33_16730 or mpi:Mpet_2012.
- NADPH + FMN + H+ <=> NADP + FMNH2 in the cytosol. FMN reductase (EC 1.5.1.-, 1.5.1.29, 1.5.1.38), encoded by dho:Dia5BBH33_16730 or mpi:Mpet_2012 or vfm:VFMJ11_A1087.

N-Glycan biosynthesis
- GDP-mannose + Dolichyl phosphate + H+ <=> Dolichyl phosphate D-mannose + GDP in the cytosol. GDPmannose:dolichyl-phosphate O-beta-D-mannosyltransferase (EC 2.4.1.83), encoded by paut:Pdca_33030 or mag:amb1082 or toh:BCB71_04255 or bvo:Pan97_49090 or talb:FTW19_06825.

D-Alanine metabolism
- L-Alanine <=> D-Alanine in the cytosol. ALAR (EC 5.1.1.1), encoded by aps:CFPG_122.
- 2 D-Alanine + ATP => Ala-Ala + ADP + Phosphate + H+ in the cytosol. ALAALAr (EC 6.3.2.4), encoded by hhy:Halhy_2387 or toh:BCB71_02235.

Polyketide sugar unit biosynthesis
- dTDP-3-oxo-4,6-dideoxy-D-glucose + L-Glutamate <=> dTDP-3-amino-3,4,6-trideoxy-D-glucose + 2-Oxoglutarate in the cytosol. Dtdp-3-Amino-3,4,6-Trideoxy-D-Glucose:2-Oxoglutarate Aminotransferase (EC 2.6.1.-), encoded by ag:AAC68680 or ahg:AHOG_15460.

Biosynthesis of ansamycins
- ribose-5-phosphate + Aminofructose 6-phosphate <=> Iminoerythrose 4-phosphate + Sedoheptulose7-phosphate in the cytosol. 1-deoxy-1-imino-D-erythrose 4-phosphate synthase (EC 2.2.1.1), encoded by toh:BCB71_01595.

Carbon fixation in photosynthetic organisms
- D-fructose-6-phosphate + Glyceraldehyde3-phosphate <=> D-Erythrose4-phosphate + D-Xylulose5-phosphate in the cytosol. Transketolase, Putative (EC 2.2.1.1), encoded by toh:BCB71_01595.
- Glycerone-phosphate + D-Erythrose4-phosphate <=> Sedoheptulose 1,7-bisphosphate in the cytosol. Sedoheptulose 1,7-Bisphosphate D-Glyceraldehyde-3-Phosphate-Lyase (EC 4.1.2.-, 4.1.2.13), encoded by toh:BCB71_04120 or msd:MYSTI_03261.

dTDP-3-acetamido-alpha-D-fucose biosynthesis
- dTDP-3-amino-3,6-dideoxy-alpha-D-galactopyranose + Acetyl-CoA => dTDP-3-N-acetyl-alpha-D-fucosamine + CoA + H+ in the cytosol. acetyl-CoA:dTDP-3-amino-3,6-dideoxy-alpha-D-galactopyranose 3-N-acetyltransferase (EC 2.3.1.197), encoded by ag:AAS55721.
- dTDP-4-oxo-6-deoxy-D-glucose <=> TDP-3-keto-6-deoxy--alphaD-galactose in the cytosol. Dtdp-4-Dehydro-6-Deoxy-Alpha-D-Glucopyranose:Dtdp-3-Dehydro-6-Deoxy-Alpha-D-Galactopyranose Isomerase (EC 5.3.2.3), encoded by ag:AAS55720.

superpathway of seleno-compound metabolism
- Selenide + O-Acetyl-L-serine <=> Selenocysteine + Acetate in the cytosol. O3-Acetyl-L-serine acetate-lyase (adding hydrogen sulfide) (EC 2.5.1.47), encoded by toh:BCB71_04040 or pfla:Pflav_073950 or toh:BCB71_06760.

C5-Branched dibasic acid metabolism
- L-threo-3-Methylaspartate <=> L-Glutamate in the cytosol. L-threo-3-Methylaspartate carboxy-aminomethylmutase (EC 5.4.99.1), encoded by toh:BCB71_00040 or toh:BCB71_00050.
- L-threo-3-Methylaspartate => Mesaconate + NH3 in the cytosol. L-threo-3-Methylaspartate ammonia-lyase (EC 4.3.1.2), encoded by toh:BCB71_00035.

Fluorobenzoate degradation
- 5-Fluoromuconolactone + H2O <=> F- + 2 H+ + Maleylacetate in the cytosol. 5-fluoromuconolactone lactonohydrolase (EC 3.1.1.45), encoded by lgl:AO203_08880 or thc:TCCBUS3UF1_17280 or llu:AKJ09_01258.
- 4-Fluoromuconolactone + H2O <=> 2 H+ + F- + Maleylacetate in the cytosol. 4-fluoromuconolactone lactonohydrolase (EC 3.1.1.45), encoded by lgl:AO203_08880 or thc:TCCBUS3UF1_17280 or llu:AKJ09_01258.

Biosynthesis of unsaturated fatty acids
- 3-Oxostearoyl-CoA + NADPH + H+ <=> 3-Hydroxystearoyl-CoA + NADP in the cytosol. rxn07573 (EC 1.1.1.-), encoded by gak:X907_0812 or toh:BCB71_01345 or toh:BCB71_08770 or toh:BCB71_06440.

cyanate degradation
- H2CO3 + H+ <=> H2O + CO2 in the cytosol. Carbonic acid hydro-lyase (EC 4.2.1.1), encoded by alg:AQULUS_11450.

Taurine and hypotaurine metabolism
- ATP + Acetate <=> Acetylphosphate + ADP in the cytosol. Acetate Kinase (Ec:2.7.2.1) (EC 2.7.2.15), encoded by toh:BCB71_10215.
- Phosphate + Acetyl-CoA <=> CoA + Acetylphosphate in the cytosol. Acetyl-Coa:Phosphate Acetyltransferase (EC 2.3.1.8), encoded by toh:BCB71_10210.

Benzoate degradation
- 3-oxoadipate-enol-lactone + H2O <=> 3-Oxoadipate + H+ in the cytosol. 4-Carboxymethylbut-3-en-4-olide enol-lactonohydrolase (EC 3.1.1.24), encoded by snz:DC008_32180.

Chloroalkane and chloroalkene degradation
- Ethyne + H2O + ATP + H+ + Reducedferredoxin <=> Ethylene + ADP + Phosphate + Oxidizedferredoxin in the cytosol. Reduced Ferredoxin:Acetylene Oxidoreductase (Atp-Hydrolysing) (EC 1.18.6.1), encoded by mvn:Mevan_1152.

Polycyclic aromatic hydrocarbon degradation
- Phthalate-4,5-cis-dihydrodiol + NAD => 4,5-Dihydroxyphthalate + NADH + H+ in the cytosol. Cis-4,5-Dihydroxycyclohexa-1(6),2-Diene-1,2-Dicarboxylate:Nad+ Oxidoreductase (EC 1.3.1.64), encoded by moc:BB934_42765.

enterobacterial common antigen biosynthesis
- UDP-N-acetylglucosamine + Undecaprenylphosphate <=> Undecaprenyl diphospho N-acetyl-glucosamine + UMP in the cytosol. Udp-N-Acetyl-D-Glucosamine:Undecaprenyl-Phosphate N-Acetyl-D-Glucosamine Phosphotransferase (EC 2.7.8.33), encoded by gur:Gura_3046 or ffa:FFWV33_16615.

Glycosphingolipid biosynthesis - ganglio series
- GM2 + H2O <=> N-Acetyl-beta-D-galactosamine + GM3 in the cytosol. N-Acetyl-D-galactosaminyl-(N-acetylneuraminyl)-D-galactosyl-D- glucosylceramide N-acetylhexosaminohydrolase (EC 3.2.1.52), encoded by gdj:Gdia_1396 or vig:BKP57_05100.

Butanoate metabolism
- 4-Hydroxybutanoate + Acetyl-CoA <=> 4-Hydroxybutyryl-CoA + Acetate in the cytosol. RXN-8889 (EC 2.8.3.-), encoded by toh:BCB71_08125.

superpathway of (Kdo)2-lipid A biosynthesis
- D-Ribulose5-phosphate <=> D-Arabinose5-phosphate in the cytosol. D-Arabinose-5-Phosphate Aldose-Ketose-Isomerase (EC 5.3.1.13), encoded by toh:BCB71_00355.

Phenylpropanoid biosynthesis
- 5-Hydroxyferuloyl-CoA + S-Adenosyl-L-methionine <=> Sinapoyl-CoA + S-Adenosyl-homocysteine + H+ in the cytosol. S-Adenosyl-L-Methionine:Caffeoyl-Coa 3-O-Methyltransferase (EC 2.1.1.104), encoded by toh:BCB71_02970.

Glycerolipid metabolism
- Diglucosyl-diacylglycerol + Phosphatidylglycerol <=> Glycerophosphoglycoglycerolipid + 1,2-Diacyl-sn-glycerol in the cytosol. Phosphatidylglycerol:Membrane-Derived-Oligosaccharide-D-Glucose Glycerophosphotransferase (EC 2.7.8.20), encoded by toh:BCB71_05910.
- Glycerol-3-phosphate + H2O => Glycerol + Phosphate in the cytosol. Sn-Glycerol-3-Phosphate Phosphohydrolase (EC 3.1.3.21), encoded by vpn:A21D_00453.

S-methyl-5'-thioadenosine degradation III
- 5-Methylthioadenosine + H2O + H+ <=> 5'-Deoxy-5'-methylthioinosine + NH3 in the cytosol. S-Methyl-5'-Thioadenosine Amidohydrolase (EC 3.5.4.31), encoded by toh:BCB71_01465.

molybdenum cofactor biosynthesis
- Molybdate + 5'-O-{[({[(5aR,8R,9aR)-2-amino-4-oxo-6-sulfanyl-7-sulfido-3,5,5a,8,9a,10-hexahydro-4H-pyrano[3,2-g]pteridin-8-yl]methoxy}phosphinato)oxy]phosphinato}adenosine + H+ <=> Mo-molybdopterin + H2O + AMP in the cytosol. Adenylyl-Molybdopterin:Molybdate Molybdate Transferase (Amp-Forming) (EC 2.10.1.1), encoded by aai:AARI_04680 or iva:Isova_2221.

Lipoic acid metabolism
- Apoprotein + Octanoyl-ACP <=> Protein N6-(octanoyl)lysine + H+ + ACP in the cytosol. octanoyl-[acp]:protein N6-octanoyltransferase (EC 2.3.1.181), encoded by toh:BCB71_04980.

Kdo transfer to lipid IVA III (Chlamydia)
- CMP-KDO + kdo2-lipid iva <=> Kdo3-lipid IVA + CMP + H+ in the cytosol. Cmp-3-Deoxy-D-Manno-Oct-2-Ulosonate:(Kdo)2-Lipid Iva 3-Deoxy-D-Manno-Oct-2-Ulosonate Transferase [(2->8) Glycosidic Bond-Forming] (EC 2.4.99.14), encoded by hor:Hore_18890 or toh:BCB71_00695.

lactose degradation II
- 3-Ketolactose + H2O <=> 3-Keto-beta-D-galactose + beta-D-Glucose in the cytosol. 3-Ketolactose Hydrolase (EC 3.2.1.23), encoded by pfus:ADJ77_01075 or alus:STSP2_02529 or lrs:PX52LOC_03356 or jag:GJA_582 or pmz:HMPREF0659_A6062.

beta-alanine biosynthesis II
- ATP + CoA + Propionate => PPi + AMP + H+ + Propionyl-CoA in the cytosol. Propionate--Coa Ligase (EC 6.2.1.1, 6.2.1.17), encoded by rch:RUM_09930 or toh:BCB71_10525.

pyruvate fermentation to acetate and lactate I
- NAD + CoA + Pyruvate <=> NADH + CO2 + Acetyl-CoA in the cytosol. Pyruvate Dehydrogenase (EC 1.2.1.-, 1.2.1.M10, 1.2.4.1), encoded by toh:BCB71_05490.

superpathway of cytosolic glycolysis (plants), pyruvate dehydrogenase and TCA cycle
- NAD + CoA + 2-Oxoglutarate <=> NADH + CO2 + Succinyl-CoA in the cytosol. 2-Oxoglutarate dehydrogenase complex (EC 1.2.1.M9, 1.2.4.2, 1.8.1.4), encoded by toh:BCB71_05490.

Limonene and pinene degradation
- Perillyl alcohol + NAD <=> Perillaldehyde + NADH + H+ in the cytosol. Perillyl-alcohol:NAD+ oxidoreductase (EC 1.1.1.144), encoded by ag:AAC25032.

Fatty acid elongation
- H2O + Palmitoyl-CoA => CoA + H+ + Palmitate in the cytosol. Palmitoyl-Coa Deacylase (EC 3.1.2.2, 3.1.2.22), encoded by syne:Syn6312_2112.

L-lysine degradation VI
- 2-Oxoglutarate + L-Lysine <=> Allysine + L-Glutamate in the cytosol. L-Lysine:2-Oxoglutarate 6-Aminotransferase, no gene assigned.

chitin degradation I (archaea)
- N-Acetyl-D-glucosamine + H2O <=> Acetate + GLUM in the cytosol. N-Acetyl-D-Glucosaminyl N-Deacetylase (EC 3.5.1.33), no gene assigned.

nitrogen fixation II (flavodoxin)
- H2O + ATP + 7 H+ + N2 + 6 Reduced-flavodoxins <=> ADP + Phosphate + 2 NH3 + 6 Oxidized-flavodoxins in the cytosol. Reduced Flavodoxin:Dinitrogen Oxidoreductase (Atp-Hydrolysing) (EC 1.19.6.1), no gene assigned.

superpathway of fatty acid biosynthesis initiation (E. coli)
- Malonyl-acyl-carrierprotein- <=> CO2 + Acetyl-ACP in the cytosol. Malonyl-[Acyl-Carrier-Protein] Carboxy-Lyase (EC 2.3.1.-, 2.3.1.41, 4.1.1.-), no gene assigned.

nitrite-dependent anaerobic methane oxidation
- 2 NO <=> O2 + N2 in the cytosol. R09996, no gene assigned.

Tropane, piperidine and pyridine alkaloid biosynthesis
- H2O + NAD + L-Lysine <=> 2-Aminoadipate 6-semialdehyde + NADH + NH3 + H+ in the cytosol. L-Lysine:NAD+ 6-oxidoreductase (deaminating) (EC 1.4.1.18), no gene assigned.

nitrate reduction I (denitrification)
- Nitrate [extracellular] + Nitrite [extracellular] <=> Nitrate [cytosol] + Nitrite [cytosol]. Trans-Rxn0-239.Cp, no gene assigned.

L-methionine biosynthesis IV (archaea)
- 3 H+ + H2S + L-Aspartate4-semialdehyde + 2 Reduced-ferredoxins <=> H2O + Homocysteine + 2 Oxidized-ferredoxins in the cytosol. rxn41427_c (EC 2.8.1.m), no gene assigned.

poly(ribitol phosphate) wall teichoic acid biosynthesis I (B. subtilis)
- Undecaprenyl diphospho N-acetyl-glucosamine + UDP-N-acetyl-D-mannosamine <=> N-Acetyl-beta-D-mannosaminyl-1,4-N-acetyl-D- glucosaminyldiphosphoundecaprenol + UDP in the cytosol. Udp-N-Acetyl-D-Mannosamine:N-Acetyl-Beta-D-Glucosaminyldiphosphoundecaprenol Beta-1,4-N-Acetylmannosaminyltransferase (EC 2.4.1.187), no gene assigned.

L-lysine degradation XI (mammalian)
- NAD(P)+ + H2O + Allysine <=> NADH-P-OR-NOP + 2 H+ + L-2-Aminoadipate in the cytosol. L-Alpha-Aminoadipate Delta-Semialdehyde:Nad+ Oxidoreductase (EC 1.2.1.31), no gene assigned.

Bisphenol degradation
- H2O + 4-Hydroxyphenylacetate <=> Quinol + Acetate in the cytosol. aryl-ester hydrolase (EC 3.1.1.-, 3.1.1.2), no gene assigned.

L-lysine biosynthesis I
- Pyruvate + L-Aspartate4-semialdehyde => Dihydrodipicolinate + 2 H2O + H+ in the cytosol. L-Aspartate-4-Semialdehyde Hydro-Lyase (Adding Pyruvate And Cyclizing) (EC 4.2.1.52), no gene assigned.

capsaicin biosynthesis
- Isobutyryl-CoA + 9 NADPH + 8 H+ + 2 Malonyl-acyl-carrierprotein- <=> (E)-8-methyl-6-nonenoate + 5 H2O + 9 NADP + CoA + 2 ACP in the cytosol. rxn41088_c, no gene assigned.
- 3 H2O + H+ + Isobutyryl-CoA + 2 Malonyl-acyl-carrierprotein- <=> 4 O2 + CoA + 2 ACP + (E)-8-methyl-6-nonenoate in the cytosol. RXN-8926, no gene assigned.

rubber biosynthesis
- Isopentenyldiphosphate + Farnesyldiphosphate => trans,trans,cis-Geranylgeranyl diphosphate + PPi + H+ in the cytosol. Farnesyl Diphosphate:Isopentenyl Diphosphate Farnesyl Cistransferase (EC 2.5.1.-), no gene assigned.

4-aminophenol degradation
- H2O + H+ + p-Aminophenol <=> NH3 + Quinol in the cytosol. benzene-1,4-diol synthase (EC 3.5.4.-), no gene assigned.

L-leucine degradation I
- NAD + CoA + 4MOP <=> Isovaleryl-CoA + NADH + CO2 in the cytosol. 4-Methyl-2-Oxopentanoate:Nad+ Oxidoreductase (Coa-Mehtylpropanoylating) (EC 1.2.1.25), no gene assigned.

mevalonate pathway II (archaea)
- H+ + 5-phosphomevalonate => H2O + CO2 + Isopentenyl phosphate in the cytosol. phosphomevalonate decarboxylase, no gene assigned.

Lysine degradation
- H2O + NADP + 2-Aminoadipate 6-semialdehyde <=> NADPH + 2 H+ + L-2-Aminoadipate in the cytosol. L-2-Aminoadipate-6-semialdehyde:NADP+ 6-oxidoreductase (EC 1.2.1.31), no gene assigned.

iron reduction and absorption
- 2 Fe2+ [extracellular] <=> 2 Fe2+ [cytosol]. RXN-9458.ce, no gene assigned.

assimilatory sulfate reduction II
- 3 H2O + H2S + 6 Oxidized-ferredoxins <=> 6 H+ + Sulfite + 6 Reduced-ferredoxins in the cytosol. SULFITE-REDUCTASE-FERREDOXIN-RXN (EC 1.8.7.1), no gene assigned.

1,3-propanediol biosynthesis (engineered)
- D-Glucose [extracellular] + H+ [extracellular] <=> D-Glucose [cytosol] + H+ [cytosol]. D-glucose transport in via proton symport, no gene assigned.

hydrogen production I
- NAD + 2 H2 + 2 Oxidized-ferredoxins <=> NADH + 3 H+ + 2 Reduced-ferredoxins in the cytosol. bifurcating [FeFe] hydrogenase (EC 1.12.1.4), no gene assigned.